indole-3-acetate biosynthesis II

Organism: Zea mays Ki11
Source: MaizeGDB_E2P2_Ki11 E2P2 pathway table (computationally predicted pathway/genome database)
The source copy stores no step order; order and directions below are inferred from shared metabolites.

Steps:
1. L-tryptophan + 2-oxoglutarate <=> (indol-3-yl)pyruvate + L-glutamate (EC 2.6.1.27; TRYPTOPHAN-AMINOTRANSFERASE-RXN)
   enzyme: tryptophan transaminase, encoded by Zm00030ab122200, Zm00030ab122790, Zm00030ab137320, Zm00030ab282540, Zm00030ab284160, Zm00030ab338950, Zm00030ab339260
2. (indol-3-yl)pyruvate + NADPH + dioxygen + H+ => (indol-3-yl)acetate + CO2 + NADP+ + H2O (EC 1.14.13.168; RXNDQC-2)
   enzyme: indole-3-pyruvate monooxygenase, encoded by Zm00030ab005180, Zm00030ab030360, Zm00030ab031140, Zm00030ab088840, Zm00030ab096710, Zm00030ab097980, Zm00030ab119410, Zm00030ab135650, Zm00030ab158560, Zm00030ab168900, Zm00030ab168910, Zm00030ab168920, Zm00030ab168930, Zm00030ab265440, Zm00030ab307100, Zm00030ab309770, Zm00030ab334990, Zm00030ab364560, Zm00030ab398990, Zm00030ab412680, Zm00030ab423730
3. (E)-indol-3-ylacetaldoxime => (indole-3-yl)acetonitrile + H2O (EC 4.8.1.3; RXN-19838)
   enzyme: indoleacetaldoxime dehydratase, encoded by Zm00030ab341450
4. (indole-3-yl)acetonitrile + 2 H2O => (indol-3-yl)acetate + ammonium (EC 3.5.5.1; RXN-1404)
   enzyme: nitrilase, encoded by Zm00030ab186180, Zm00030ab250160, Zm00030ab412800
5. (indol-3-yl)acetamide + H2O => (indol-3-yl)acetate + ammonium (EC 3.5.1.4; RXNN-404)
   enzyme: amidase, encoded by Zm00030ab054720, Zm00030ab109490, Zm00030ab217740, Zm00030ab256960

Genes (36): Zm00030ab122200, Zm00030ab122790, Zm00030ab137320, Zm00030ab282540, Zm00030ab284160, Zm00030ab338950, Zm00030ab339260, Zm00030ab005180, Zm00030ab030360, Zm00030ab031140, Zm00030ab088840, Zm00030ab096710, Zm00030ab097980, Zm00030ab119410, Zm00030ab135650, Zm00030ab158560, Zm00030ab168900, Zm00030ab168910, Zm00030ab168920, Zm00030ab168930, Zm00030ab265440, Zm00030ab307100, Zm00030ab309770, Zm00030ab334990, Zm00030ab364560, Zm00030ab398990, Zm00030ab412680, Zm00030ab423730, Zm00030ab341450, Zm00030ab186180, Zm00030ab250160, Zm00030ab412800, Zm00030ab054720, Zm00030ab109490, Zm00030ab217740, Zm00030ab256960

Identifier: PWY-581
Synonyms: auxin biosynthesis; indole-3-acetic acid biosynthesis; IAA de novo synthesis; IAA biosynthesis II
Pathway class: Auxin Biosynthesis
Linked pathways: (1S,2R)-1-C-(indol-3-yl)glycerol 3-phosphate -> L-tryptophan biosynthesis
Evidence in the reference record: experimental
References: PMID 18394997, 18394996, 11209081, 11069706, 8234297

Summary (from the reference record of this pathway):
The phytohormone family of auxins regulates many plant biological processes including cell division, elongation, differentiation, root initiation, tropic responses, flowering, fruit ripening, and senescence [PMID 15749753]. Indole-3-acetic acid (IAA) is the most abundant natural plant auxin. Several tryptophan-dependent pathways have been proposed for the biosynthesis of IAA in plants over the years. While it is now believed that the main pathway consists of only two steps (see indole-3-acetate biosynthesis I), this diagram describes the various other proposals and observations. In addition, acumulation of IAA in Arabidopsis mutants which have tryptophan synthesis blocked at different steps suggests that IAA can be synthesized by a tryptophan independent route. Indole-3-glycerol phosphate is the branching point of the tryptophan independent route [PMID 8234297, 11069706]. IAA can be conjugated to a number of amino acids and other functional groups (see superpathway of indole-3-acetate conjugate biosynthesis). In some cases, these conjugates can be cleaved to release free IAA as well (see indole-3-acetate activation I and indole-3-acetate activation II). Some bacterial plant pathogens, such as Agrobacteria, which carry IAA biosynthesis enzymes on the Ti-plasmid, also produce IAA in a different pathway. One such pathway includes the connversion of tryptophan to indoleacetamide (IAM) and then to IAA through the activity of an IAM hydrolase (see indole-3-acetate biosynthesis III (bacteria) and indole-3-acetate biosynthesis IV (bacteria)). Although the full bacterial pathway is not present in plants, IAM and IAM hydrolase activity have been detected in Arabidopsis thaliana and a number of other plant species, including rice, wheat, and pea (see references in [PMID 17555521].
